Pathway: Fc gamma R-mediated phagocytosis - Zalophus californianus (California sea lion)
KEGG pathway zca04666
Organism: Zalophus californianus (California sea lion) (Eukaryotes > Animals > Mammals > Carnivora)
The steps and any description are KEGG's general ones. This genome's genes are matched to them by orthology.
Class: Organismal Systems > Immune system

Interactions and regulation (reference wiring, genes placed by orthology)
* PTPRC activates HCK/LYN by dephosphorylation.
* HCK/LYN activates FCGR1A and GAB2 by phosphorylation.
* GAB2 binds PIK3CB group (PIK3CB, PIK3CA, PIK3CD, PIK3R3, PIK3R2, PIK3R1).
* PIK3CB group activates PLCG1/PLCG2 by binding.
* PIK3CB group indirectly activates the complex of DNM2 + AMPH/BIN1.
* PIK3CB group activates Phosphatidylinositol-3,4,5-trisphosphate.
* Phosphatidylinositol-3,4,5-trisphosphate binds PLCG1/PLCG2.
* Phosphatidylinositol-3,4,5-trisphosphate activates PLD2/PLD1 and AKT1/AKT3/AKT2.
* Phosphatidylinositol-3,4,5-trisphosphate indirectly activates MYO10.
* AKT1/AKT3/AKT2 activates RPS6KB1/RPS6KB2.
* PLCG1/PLCG2 activates D-myo-Inositol 1,4,5-trisphosphate and Diacylglycerol.
* Diacylglycerol activates PRKCD/PRKCE.
* PRKCD/PRKCE inhibits MARCKS/MARCKSL1 by phosphorylation.
* PRKCD/PRKCE activates RAF1 and PLA2G6.
* RAF1 activates MAP2K1 by phosphorylation.
* MAP2K1 activates MAPK1/MAPK3 by phosphorylation.
* MAPK1/MAPK3 activates PLA2G4D group (PLA2G4D, PLA2G4F, PLA2G4E, PLA2G4A).
* PLA2G4D group activates Arachidonate.
* PLA2G6 activates Arachidonate.
* PLD2/PLD1 activates SPHK2/SPHK1.
* PLD2/PLD1 activates Phosphatidate.
* Phosphatidate activates PIP5K1A/PIP5K1C/PIP5K1B and PLPP2/PLPP1/PLPP3.
* PLPP2/PLPP1/PLPP3 activates Diacylglycerol.
* PIP5K1A/PIP5K1C/PIP5K1B activates 1-Phosphatidyl-D-myo-inositol 4,5-bisphosphate.
* 1-Phosphatidyl-D-myo-inositol 4,5-bisphosphate binds SCIN/GSN (indirect effect).
* 1-Phosphatidyl-D-myo-inositol 4,5-bisphosphate activates WAS.
* WAS activates ACTR2 group (ACTR2, ACTR3B, ACTR3, ARPC5, ARPC5L, ARPC4, ARPC3, ARPC1B, ARPC1A, ARPC2, 113909752 [ACTR3], 113911393 [ACTR3], 113920235 [ARPC5], 113910912 [ARPC3], 113924645 [ARPC3], 113928541 [ARPC3], 113909650 [ARPC2], 113925216 [ARPC2]).
* SPHK2/SPHK1 activates Sphingosine 1-phosphate.
* FCGR1A binds SYK.
* FCGR1A binds CRKL/CRK (indirect effect).
* SYK activates PIK3CB group and PLCG1/PLCG2 by phosphorylation.
* SYK indirectly activates PLD2/PLD1, ARF6 and VAV1/VAV2/VAV3.
* ARF6 activates PLD2/PLD1 and PIP5K1A/PIP5K1C/PIP5K1B.
* VAV1/VAV2/VAV3 activates RAC1/RAC2/113919987 [RAC1].
* VAV1/VAV2/VAV3 indirectly activates CDC42 group (CDC42, 113908643 [CDC42], 113920047 [CDC42], 113931995 [CDC42], 113934992 [CDC42], 113936173 [CDC42], 113936412 [CDC42], 118356749 [CDC42]).
* CDC42 group activates the complex of WAS + VASP.
* RAC1/RAC2/113919987 [RAC1] activates PIP5K1A/PIP5K1C/PIP5K1B and PAK1.
* RAC1/RAC2/113919987 [RAC1] indirectly activates WASF1/WASF2/WASF3 and ARF6.
* WASF1/WASF2/WASF3 activates ACTR2 group.
* PAK1 activates LIMK1/LIMK2 by phosphorylation.
* LIMK1/LIMK2 inhibits CFL1/113932678 [CFL] by phosphorylation.
* CRKL/CRK activates DOCK1 by binding.
* DOCK1 activates RAC1/RAC2/113919987 [RAC1].
* 113933575 [FCGR2B] binds INPP5D/INPPL1.
* LAT binds PIK3CB group.
* Calcium cation activates PRKCA/PRKCB/PRKCG and SCIN/GSN.
* PRKCA/PRKCB/PRKCG activates PLA2G6 and NCF1.
* ASAP1/ASAP2/ASAP3 activates ARF6.

Genes
* PIP5K1A (113915808): phosphatidylinositol 4-phosphate 5-kinase type-1 alpha isoform X1 [K00889; EC 2.7.1.68]
* PIP5K1C (113917055): phosphatidylinositol 4-phosphate 5-kinase type-1 gamma isoform X1 [K00889; EC 2.7.1.68]
* PIP5K1B (113934319): phosphatidylinositol 4-phosphate 5-kinase type-1 beta isoform X1 [K00889; EC 2.7.1.68]
* PIK3CB (113917022): phosphatidylinositol 4,5-bisphosphate 3-kinase catalytic subunit beta isoform isoform X1 [K00922; EC 2.7.1.153]
* PIK3CA (113918898): phosphatidylinositol 4,5-bisphosphate 3-kinase catalytic subunit alpha isoform [K00922; EC 2.7.1.153]
* PIK3CD (113924761): phosphatidylinositol 4,5-bisphosphate 3-kinase catalytic subunit delta isoform isoform X1 [K00922; EC 2.7.1.153]
* PLPP2 (113918263): phospholipid phosphatase 2 isoform X1 [K01080; EC 3.1.3.4, 3.1.3.113, 3.1.3.114, 3.1.3.115]
* PLPP1 (113928744): phospholipid phosphatase 1 isoform X1 [K01080; EC 3.1.3.4, 3.1.3.113, 3.1.3.114, 3.1.3.115]
* PLPP3 (113929726): phospholipid phosphatase 3 [K01080; EC 3.1.3.4, 3.1.3.113, 3.1.3.114, 3.1.3.115]
* PLD2 (113908095): phospholipase D2 isoform X1 [K01115; EC 3.1.4.4]
* PLD1 (113916642): phospholipase D1 isoform X1 [K01115; EC 3.1.4.4]
* PLCG1 (113938304): LOW QUALITY PROTEIN: 1-phosphatidylinositol 4,5-bisphosphate phosphodiesterase gamma-1 [K01116; EC 3.1.4.11]
* PIK3R3 (113911688): phosphatidylinositol 3-kinase regulatory subunit gamma isoform X1 [K02649]
* PIK3R2 (113917179): phosphatidylinositol 3-kinase regulatory subunit beta [K02649]
* PIK3R1 (113928897): phosphatidylinositol 3-kinase regulatory subunit alpha isoform X1 [K02649]
* PRKCA (113939477): protein kinase C alpha type isoform X1 [K02677; EC 2.7.11.13]
* INPP5D (113920107): phosphatidylinositol 3,4,5-trisphosphate 5-phosphatase 1 [K03084; EC 3.1.3.86]
* RAF1 (113916244): RAF proto-oncogene serine/threonine-protein kinase isoform X1 [K04366; EC 2.7.11.1]
* MAP2K1 (113908979): dual specificity mitogen-activated protein kinase kinase 1 isoform X1 [K04368; EC 2.7.12.2]
* MAPK1 (113912320): mitogen-activated protein kinase 1 [K04371; EC 2.7.11.24]
* MAPK3 (113933258): mitogen-activated protein kinase 3 [K04371; EC 2.7.11.24]
* 113919987: Ras-related C3 botulinum toxin substrate 1 [K04392]
* RAC1 (113932378): ras-related C3 botulinum toxin substrate 1 [K04392]
* 113908643: cell division control protein 42 [K04393]
* 113920047: cell division control protein 42 [K04393]
* CDC42 (113929757): cell division control protein 42 homolog isoform X1 [K04393]
* 113931995: cell division control protein 42 [K04393]
* 113934992: cell division control protein 42 [K04393]
* 113936173: cell division control protein 42 [K04393]
* 113936412: cell division control protein 42 [K04393]
* 118356749: cell division control protein 42 [K04393]
* PAK1 (113914974): serine/threonine-protein kinase PAK 1 isoform X1 [K04409; EC 2.7.11.1]
* CRKL (113912750): crk-like protein [K04438]
* CRK (113939500): adapter molecule crk isoform X1 [K04438]
* AKT1 (113910017): RAC-alpha serine/threonine-protein kinase isoform X1 [K04456; EC 2.7.11.1]
* AKT3 (113932035): RAC-gamma serine/threonine-protein kinase isoform X1 [K04456; EC 2.7.11.1]
* AKT2 (113935537): RAC-beta serine/threonine-protein kinase isoform X1 [K04456; EC 2.7.11.1]
* RPS6KB1 (113908204): ribosomal protein S6 kinase beta-1 isoform X1 [K04688; EC 2.7.11.1]
* RPS6KB2 (113914285): ribosomal protein S6 kinase beta-2 isoform X1 [K04688; EC 2.7.11.1]
* SPHK2 (113935283): sphingosine kinase 2 isoform X1 [K04718; EC 2.7.1.91]
* SPHK1 (113939284): sphingosine kinase 1 isoform X1 [K04718; EC 2.7.1.91]
* VAV1 (113917495): proto-oncogene vav isoform X1 [K05730]
* VAV2 (113934411): guanine nucleotide exchange factor VAV2 isoform X1 [K05730]
* VAV3 (113936670): guanine nucleotide exchange factor VAV3 isoform X1 [K05730]
* LIMK1 (113933133): LIM domain kinase 1 isoform X1 [K05743; EC 2.7.11.1]
* LIMK2 (113912331): LIM domain kinase 2 isoform X1 [K05744; EC 2.7.11.1]
* WAS (113930794): wiskott-Aldrich syndrome protein [K05747]
* WASF2 (113929518): WAS protein family, member 2 [K05748]
* WASF1 (113926379): WAS protein family, member 1 [K05753]
* 113920235: actin related protein 2/3 complex, subunit 5 [K05754]
* ARPC5 (113932708): actin-related protein 2/3 complex subunit 5 isoform X1 [K05754]
* ARPC5L (113934376): actin-related protein 2/3 complex subunit 5-like protein [K05754]
* ARPC4 (113917239): actin-related protein 2/3 complex subunit 4 [K05755]
* 113910912: actin related protein 2/3 complex, subunit 3 [K05756]
* ARPC3 (113913200): actin-related protein 2/3 complex subunit 3 [K05756]
* 113924645: actin related protein 2/3 complex, subunit 3 [K05756]
* 113928541: actin related protein 2/3 complex, subunit 3 [K05756]
* ARPC1B (113932225): actin-related protein 2/3 complex subunit 1B isoform X2 [K05757]
* ARPC1A (113932390): actin-related protein 2/3 complex subunit 1A [K05757]
* 113909650: actin related protein 2/3 complex, subunit 2 [K05758]
* ARPC2 (113919585): actin-related protein 2/3 complex subunit 2 [K05758]
* 113925216: actin related protein 2/3 complex, subunit 2 [K05758]
* CFL1 (113913793): cofilin-1 isoform X1 [K05765]
* 113932678: cofilin-1-like [K05765]
* SCIN (113911318): gelsolin [K05768]
* GSN (113934692): gelsolin [K05768]
* LYN (113913209): tyrosine-protein kinase Lyn isoform X1 [K05854; EC 2.7.10.2]
* SYK (113934433): tyrosine-protein kinase SYK isoform X1 [K05855; EC 2.7.10.2]
* PLCG2 (113936075): 1-phosphatidylinositol 4,5-bisphosphate phosphodiesterase gamma-2 [K05859; EC 3.1.4.11]
* PRKCD (113918529): protein kinase C delta type isoform X1 [K06068; EC 2.7.11.13]
* WASF3 (113920579): WAS protein family, member 3 [K06083]
* VASP (113936392): vasodilator-stimulated phosphoprotein [K06274]
* PTPRC (113931947): receptor-type tyrosine-protein phosphatase C isoform X1 [K06478; EC 3.1.3.48]
* FCGR1A (113931112): high affinity immunoglobulin gamma Fc receptor I [K06498]
* LAT (113932720): linker for activation of T-cells family member 1 isoform X2 [K07362]
* RAC2 (113922696): ras-related C3 botulinum toxin substrate 2 isoform X1 [K07860]
* ARF6 (113909143): ADP-ribosylation factor 6 [K07941]
* NCF1 (113931739): neutrophil cytosol factor 1 [K08011]
* GAB2 (113914003): GRB2-associated-binding protein 2 [K08091]
* HCK (113938080): tyrosine-protein kinase HCK isoform X1 [K08893; EC 2.7.10.2]
* ASAP1 (113924216): Arf-GAP with SH3 domain, ANK repeat and PH domain-containing protein [K12488]
* ASAP2 (113937408): Arf-GAP with SH3 domain, ANK repeat and PH domain-containing protein [K12488]
* ASAP3 (113939312): Arf-GAP with SH3 domain, ANK repeat and PH domain-containing protein [K12488]
* MYO10 (113928807): myosin X [K12559]
* 113933575: low affinity immunoglobulin gamma Fc receptor II-b [K12560]
* MARCKS (113926810): myristoylated alanine-rich C-kinase substrate [K12561]
* AMPH (113911942): amphiphysin [K12562]
* BIN1 (113919424): amphiphysin [K12562]
* MARCKSL1 (113932699): MARCKS-related protein [K13536]
* DOCK1 (113921179): dedicator of cytokinesis protein 1 [K13708]
* INPPL1 (113915112): phosphatidylinositol 3,4,5-trisphosphate 5-phosphatase 2 isoform X1 [K15909; EC 3.1.3.86]
* PLA2G4D (113909202): cytosolic phospholipase A2 delta [K16342; EC 3.1.1.4]
* PLA2G4F (113910110): LOW QUALITY PROTEIN: cytosolic phospholipase A2 zeta [K16342; EC 3.1.1.4]
* PLA2G4E (113910160): cytosolic phospholipase A2 epsilon [K16342; EC 3.1.1.4]
* PLA2G4A (113933605): cytosolic phospholipase A2 isoform X1 [K16342; EC 3.1.1.4]
* PLA2G6 (113922061): 85/88 kDa calcium-independent phospholipase A2 isoform X1 [K16343; EC 3.1.1.4]
* ACTR2 (113937323): actin-related protein 2 isoform X1 [K17260]
* PRKCE (113937273): protein kinase C epsilon type isoform X1 [K18050; EC 2.7.11.13]
* 113909752: actin-related protein 3 [K18584]
* 113911393: actin-related protein 3 [K18584]
* ACTR3B (113911433): actin-related protein 3B isoform X1 [K18584]
* ACTR3 (113919488): actin-related protein 3 isoform X1 [K18584]
* PRKCB (113932280): protein kinase C beta type isoform X1 [K19662; EC 2.7.11.13]
* PRKCG (113935801): protein kinase C gamma type isoform X1 [K19663; EC 2.7.11.13]
* DNM2 (113918654): dynamin-2 isoform X1 [K23484; EC 3.6.5.5]
